Organism: Pleomorphomonas diazotrophica. Proteins placed by automatic annotation (unreviewed entries).

Sub-pathway: heme O from protoheme
Step 1 of 1: heme o synthase (EC 2.5.1.141). Genes: ctaB (CXZ10_08195, A0A1I4USR5)
  heme b + (2E,6E)-farnesyl diphosphate + H2O = Fe(II)-heme o + diphosphate [RHEA:28070]

Pathway: heme O biosynthesis (porphyrin-containing compound metabolism) in Pleomorphomonas diazotrophica.
